Protein translocation > mitochondrion > inner mitochondrion membrane presequence-dependent insertion system > membrane insertase (Oxa1)
Cardamine hirsuta, MapMan bin assignment (PLAZA 5.0)

Identifier: 23.2.5.1
Parent bin: Protein translocation > mitochondrion > inner mitochondrion membrane presequence-dependent insertion system

Genes assigned to this bin (2):
- CARHR141770
- CARHR275840
